# Cydia pomonella granulovirus CpGV-I12

Carbohydrate-active enzymes of this genome, by CAZy family (locus or protein name [GenBank protein]).
Taxonomy ID: 28289
Lineage: Viruses; Viruses incertae sedis; Naldaviricetes; Lefavirales; Baculoviridae; Betabaculovirus; Betabaculovirus cypomonellae
Glycoside Hydrolases (GH) in 1 proteins; GlycosylTransferases (GT) in 2 proteins; Polysaccharide Lyases (PL) in 1 proteins; Auxiliary Activitys (AA) in 1 proteins; Carbohydrate-Binding Modules (CBM) in 1 proteins

GH18
  ORF10 chitinase [AIU37078.1]
GT1
  ORF141 egt [AIU37208.1]
GT8
  ORF47 p13 [AIU37114.1]
PL23
  ORF37 odv-e66 [AIU37105.1]
AA10
  ORF13 gp37 [AIU37081.1]
CBM14
  ORF9 [AIU37077.1]